MapMan bin: Vesicle trafficking > post-Golgi trafficking > coat protein recruiting > ARF-GTPase activation > class III ARF-GAP protein
Species: Punica granatum
Database: MapMan bin assignment (PLAZA 5.0)
Identifier: 22.3.2.3.3
Parent bin: Vesicle trafficking > post-Golgi trafficking > coat protein recruiting > ARF-GTPase activation

Genes assigned to this bin (1):
- PGR083G2495
